EMBL GEMs Atopostipes suicloacalis DSM 15692: Glyoxylate and dicarboxylate metabolism
Organism: Atopostipes suicloacalis DSM 15692
3 reactions and 2 genes.
The model file names no subsystems; reactions are grouped by the subsystem or pathway that their identifiers have in BiGG, VMH, KEGG or MetaCyc, so a group may be only a fragment of its pathway.

1. Glycolate oxidase (GLYCTO1), EC 1.1.3.15
   Glycolate + O2 => Glyoxylate + Hydrogen peroxide  (cytosol)
   Genes: WP_073298559.1

2. Serine-glyoxilate aminotransferase (SPT_syn), EC 2.6.1.45
   Glyoxylate + L-Serine <=> Glycine + Hydroxypyruvate  (cytosol)

3. Glycine oxidase (GLYO1), EC 1.4.3.19, 1.4.3.3
   Glycine + H2O + O2 => Glyoxylate + Hydrogen peroxide + Ammonium  (cytosol)
   Genes: WP_073298235.1

Genes: WP_073298559.1, WP_073298235.1